tunicamycin biosynthesis in Hypericibacter adhaerens
Subsystem of Hypericibacter-adhaerens (paromita98/RECONSTRUCTION-OF-GENOME-SCALE-METABOLIC-MODEL), a genome-scale metabolic model of Hypericibacter adhaerens. It holds 30 reactions and 2 genes.

1. NAD+ phosphohydrolase (rxn00076_c0), EC 3.6.1.9, 3.6.1.19
   H2O + NAD → 2 H+ + AMP + Nicotinamide ribonucleotide  (cytosol)
   Genes: NZ_CP042582_1_4127398_4126841 or NZ_CP042582_1_5857765_5857316

2. Nicotinamide ribonucleotide phosphohydrolase (rxn01670_c0), EC 3.1.3.5
   H2O + Nicotinamide ribonucleotide → Phosphate + N-Ribosylnicotinamide  (cytosol)

3. FAD nucleotidohydrolase (rxn00121_c0), EC 3.6.1.9, 3.6.1.19
   H2O + FAD → 2 H+ + AMP + FMN  (cytosol)
   Genes: NZ_CP042582_1_4127398_4126841 or NZ_CP042582_1_5857765_5857316

4. Adenosine 5'-monophosphate phosphohydrolase (rxn00132_c0), EC 3.1.3.5
   H2O + AMP → Phosphate + Adenosine  (cytosol)

5. UDP-glucose glucophosphohydrolase (rxn00212_c0), EC 3.6.1.9, 3.6.1.19
   H2O + UDP-glucose → 2 H+ + UMP + Glucose-1-phosphate  (cytosol)
   Genes: NZ_CP042582_1_4127398_4126841 or NZ_CP042582_1_5857765_5857316

6. Uridine 5'-monophosphate phosphohydrolase (rxn00708_c0), EC 3.1.3.5
   H2O + UMP → Phosphate + Uridine  (cytosol)

7. GTP diphosphohydrolase (diphosphate-forming) (rxn00301_c0), EC 3.6.1.9, 3.6.1.19
   H2O + GTP → PPi + 2 H+ + GMP  (cytosol)
   Genes: NZ_CP042582_1_4127398_4126841 or NZ_CP042582_1_5857765_5857316

8. Guanosine 5'-monophosphate phosphohydrolase (rxn00913_c0), EC 3.1.3.5
   H2O + GMP → Phosphate + Guanosine  (cytosol)

9. 3'-phosphoadenylyl-sulfate sulfohydrolase (rxn00359_c0), EC 3.6.1.9, 3.6.1.19
   H2O + 3-phosphoadenylylsulfate → 2 H+ + Adenosine 3-5-bisphosphate + Sulfate  (cytosol)
   Genes: NZ_CP042582_1_4127398_4126841 or NZ_CP042582_1_5857765_5857316

10. Cytidine-5'-monophosphate phosphohydrolase (rxn00363_c0), EC 3.1.3.5
   H2O + CMP → Phosphate + Cytidine  (cytosol)

11. Uridine triphosphate pyrophosphohydrolase (rxn00463_c0), EC 3.6.1.9, 3.6.1.19
   H2O + UTP → PPi + 2 H+ + UMP  (cytosol)
   Genes: NZ_CP042582_1_4127398_4126841 or NZ_CP042582_1_5857765_5857316

12. Inosine 5'-triphosphate pyrophosphohydrolase (rxn00514_c0), EC 3.6.1.9, 3.6.1.19
   H2O + ITP → PPi + 2 H+ + IMP  (cytosol)
   Genes: NZ_CP042582_1_4127398_4126841 or NZ_CP042582_1_5857765_5857316

13. Inosine 5'-monophosphate phosphohydrolase (rxn00831_c0), EC 3.1.3.5
   H2O + IMP → Phosphate + Inosine  (cytosol)

14. Thymidylate 5'-phosphohydrolase (rxn01145_c0), EC 3.1.3.5
   H2O + dTMP → Phosphate + Thymidine  (cytosol)

15. 2'-Deoxycytidine 5'-monophosphate phosphohydrolase (rxn01218_c0), EC 3.1.3.5
   H2O + dCMP → Phosphate + Deoxycytidine  (cytosol)

16. 2'-Deoxyguanosine 5'-triphosphate diphosphohydrolase (rxn01351_c0), EC 3.6.1.9, 3.6.1.19
   H2O + dGTP → PPi + 2 H+ + dGMP  (cytosol)
   Genes: NZ_CP042582_1_4127398_4126841 or NZ_CP042582_1_5857765_5857316

17. 2'-Deoxyguanosine 5'-monophosphate phosphohydrolase (rxn01445_c0), EC 3.1.3.5
   H2O + dGMP → Phosphate + Deoxyguanosine  (cytosol)

18. 2'-Deoxyadenosine 5'-monophosphate phosphohydrolase (rxn01507_c0), EC 3.1.3.5
   H2O + dAMP → Phosphate + Deoxyadenosine  (cytosol)

19. dUTP nucleotidohydrolase (rxn01519_c0), EC 3.6.1.9, 3.6.1.19
   H2O + dUTP → PPi + 2 H+ + dUMP  (cytosol)
   Genes: NZ_CP042582_1_4127398_4126841 or NZ_CP042582_1_5857765_5857316

20. 2'-Deoxyuridine 5'-monophosphate phosphohydrolase (rxn01521_c0), EC 3.1.3.5
   H2O + dUMP → Phosphate + Deoxyuridine  (cytosol)

21. XTP pyrophosphohydrolase (rxn01962_c0), EC 3.6.1.9, 3.6.1.19
   H2O + XTP → PPi + 2 H+ + XMP  (cytosol)
   Genes: NZ_CP042582_1_4127398_4126841 or NZ_CP042582_1_5857765_5857316

22. Xanthosine 5'-phosphate phosphohydrolase (rxn01961_c0), EC 3.1.3.5
   H2O + XMP → Phosphate + Xanthosine  (cytosol)

23. Deamino-NAD+ nucleotidohydrolase (rxn02154_c0), EC 3.6.1.9, 3.6.1.19
   H2O + Deamido-NAD → 2 H+ + AMP + Nicotinate ribonucleotide  (cytosol)
   Genes: NZ_CP042582_1_4127398_4126841 or NZ_CP042582_1_5857765_5857316

24. Nicotinate D-ribonucleotide phosphohydrolase (rxn02400_c0), EC 3.1.3.5
   H2O + Nicotinate ribonucleotide → Phosphate + Nicotinate D-ribonucleoside  (cytosol)

25. Dephospho-CoA nucleotidohydrolase (rxn02176_c0), EC 3.6.1.9, 3.6.1.19
   H2O + Dephospho-CoA → 2 H+ + AMP + Phosphopantetheine  (cytosol)
   Genes: NZ_CP042582_1_4127398_4126841 or NZ_CP042582_1_5857765_5857316

26. 2'-Deoxyinosine-5'-triphosphate pyrophosphohydrolase (rxn02518_c0), EC 3.6.1.9, 3.6.1.19
   H2O + dITP → PPi + 2 H+ + dIMP  (cytosol)
   Genes: NZ_CP042582_1_4127398_4126841 or NZ_CP042582_1_5857765_5857316

27. 5'-nucleotidase (dIMP) (rxn09010_c0), EC 3.1.3.5
   H2O + dIMP → Phosphate + Deoxyinosine  (cytosol)

28. 5'-ribonucleotide phosphohydrolase (rxn05050_c0), EC 3.1.3.5
   H2O + 5'-Ribonucleotide → Phosphate + H+ + Ribonucleoside  (cytosol)

29. Dinucleotide nucleotidohydrolase (rxn05763_c0), EC 3.6.1.9, 3.6.1.19
   H2O + Dinucleotide → 2 Mononucleotide  (cytosol)
   Genes: NZ_CP042582_1_4127398_4126841 or NZ_CP042582_1_5857765_5857316

30. inosine triphosphate pyrophosphatase (rxn11771_c0), EC 3.6.1.9, 3.6.1.19
   H2O + 6-Thioinosine-5'-triphosphate → PPi + H+ + 6-Thioinosine 5'-monophosphate  (cytosol)
   Genes: NZ_CP042582_1_4127398_4126841 or NZ_CP042582_1_5857765_5857316

Genes: NZ_CP042582_1_4127398_4126841, NZ_CP042582_1_5857765_5857316